Peptidyl-diphthamide biosynthesis in Pyricularia grisea

Class: Protein modification. Proteins placed by automatic annotation (unreviewed entries).

Member: 2-(3-amino-3-carboxypropyl)histidine synthase (EC 2.5.1.108). Genes: PgNI_09791 (A0A6P8ASH1)
  L-histidyl-[translation elongation factor 2] + S-adenosyl-L-methionine = 2-[(3S)-amino-3-carboxypropyl]-L-histidyl-[translation elongation factor 2] + S-methyl-5'-thioadenosine + H(+) [RHEA:36783]
Member: diphthine methyl ester synthase (EC 2.1.1.314). Genes: PgNI_05025 (A0A6P8B9E7)
  2-[(3S)-amino-3-carboxypropyl]-L-histidyl-[translation elongation factor 2] + 4 S-adenosyl-L-methionine = diphthine methyl ester-[translation elongation factor 2] + 4 S-adenosyl-L-homocysteine + 3 H(+) [RHEA:42652]
Member. Genes: PgNI_05572 (A0A6P8B4D5)
  [3Fe-4S](1+)-[protein] + Fe(2+)-[Dph3] = [3Fe-4S](0)-[protein] + Fe(3+)-[Dph3] [RHEA:71235]
  2 [3Fe-4S](0)-[protein] + 2 Fe(2+)-[Dph3] + NADH = 2 [4Fe-4S](1+)-[protein] + 2 [Dph3] + NAD(+) + H(+) [RHEA:71239]
Other members. Genes: PgNI_03912 (A0A6P8B8V1), PgNI_03444 (A0A6P8BD89)
